Heme O biosynthesis in Candidatus Ishikawaella capsulata Mpkobe

Class: Porphyrin-containing compound metabolism. Proteins placed by automatic annotation (unreviewed entries).

Sub-pathway: heme O from protoheme
Step 1 of 1: heme o synthase (EC 2.5.1.141). Genes: cyoE (ICMP_351, C5WCZ8)
  heme b + (2E,6E)-farnesyl diphosphate + H2O = Fe(II)-heme o + diphosphate [RHEA:28070]
